Menaquinone biosynthesis in Devosia limi DSM 17137

Class: Quinol/quinone metabolism. Proteins placed by automatic annotation (unreviewed entries).

Sub-pathway: menaquinol from 1,4-dihydroxy-2-naphthoate
Step 2 of 2: demethylmenaquinone methyltransferase (EC 2.1.1.163); 2-methoxy-6-polyprenyl-1,4-benzoquinol methylase (EC 2.1.1.201). Genes: ubiE (VW29_20150, A0A0F5L1T3)
  a 2-demethylmenaquinol + S-adenosyl-L-methionine = a menaquinol + S-adenosyl-L-homocysteine + H(+) [RHEA:42640]
  a 2-methoxy-6-(all-trans-polyprenyl)benzene-1,4-diol + S-adenosyl-L-methionine = a 5-methoxy-2-methyl-3-(all-trans-polyprenyl)benzene-1,4-diol + S-adenosyl-L-homocysteine + H(+) [RHEA:28286]
